Candida_intermedia (sint-GEM): Synthesis and degradation of ketone bodies
Organism: Sungouiella intermedia
4 reactions and 2 genes.

- 2 acetyl-CoA <-> acetoacetyl-CoA + coenzyme A in the cytoplasm. acetyl-CoA C-acetyltransferase (EC 2.3.1.9), encoded by YPL028W [Candida_intermedia@Seq_639]. MetaNetX MNXR95194.
- acetoacetyl-CoA + acetyl-CoA + H2O -> 3-hydroxy-3-methylglutaryl-CoA + coenzyme A + H+ in the cytoplasm. hydroxymethylglutaryl CoA synthase (EC 2.3.3.10), encoded by YML126C [Candida_intermedia@Seq_3494]. KEGG R01978; MetaNetX MNXR107257.
- 2 acetyl-CoA <-> acetoacetyl-CoA + coenzyme A in the mitochondrion. acetyl-CoA C-acetyltransferase (EC 2.3.1.9), encoded by YPL028W [Candida_intermedia@Seq_639]. MetaNetX MNXR95194.
- acetoacetyl-CoA + acetyl-CoA + H2O -> 3-hydroxy-3-methylglutaryl-CoA + coenzyme A + H+ in the mitochondrion. hydroxymethylglutaryl CoA synthase (EC 2.3.3.10), encoded by YML126C [Candida_intermedia@Seq_3494]. KEGG R01978; MetaNetX MNXR107257.

Genes: YPL028W, YML126C